# Clade-specific metabolism > Brassicaceae

Organism: Coffea canephora
Source: MapMan bin assignment (PLAZA 5.0)

Clade-specific metabolism > Brassicaceae > glucosinolate biosynthesis (7):
- Cc02_g20780
- Cc02_g29250
- Cc03_g06410
- Cc06_g14430
- Cc07_g12710
- Cc08_g12220
- Cc11_g03270

Clade-specific metabolism > Brassicaceae > glucosinolate degradation (1):
- Cc01_g08760

Identifier: 30.1
Parent bin: Clade-specific metabolism
Child terms with annotated genes: Clade-specific metabolism > Brassicaceae > glucosinolate biosynthesis (7); Clade-specific metabolism > Brassicaceae > glucosinolate degradation (1)
